Organism: Rhizobium grahamii. Proteins placed by automatic annotation (unreviewed entries).

Other members. Genes: FZ934_14290 (A0A5Q0C7T0)

Pathway: UDP-alpha-D-xylose biosynthesis (nucleotide-sugar biosynthesis) in Rhizobium grahamii.
